Organism: Vibrio scophthalmi. Proteins placed by automatic annotation (unreviewed entries).

Sub-pathway: agmatine from L-arginine
Step 1 of 1: arginine decarboxylase (EC 4.1.1.19). Genes: speA (VSVS05_04114, A0A1C7FGP3)
  L-arginine + H(+) = agmatine + CO2 [RHEA:17641]

Pathway: agmatine biosynthesis (amine and polyamine biosynthesis) in Vibrio scophthalmi.
